Organism: Sus scrofa
Source: Rat Genome Database Pathway Ontology annotations
Evidence codes: ISO sequence orthology

Genes annotated directly (16):
- NCOA1 (nuclear receptor coactivator 1): ISO PMID:19471584
- NCOA2 (nuclear receptor coactivator 2): ISO PMID:19471584
- NCOA3 (nuclear receptor coactivator 3): ISO PMID:19471584
- NCOA6 (nuclear receptor coactivator 6): ISO PMID:10866662
- NCOR1 (nuclear receptor corepressor 1): ISO PMID:19471584
- NCOR2 (nuclear receptor corepressor 2): ISO PMID:19471584
- NRIP1 (nuclear receptor interacting protein 1): ISO PMID:19471584
- PRAME (PRAME nuclear receptor transcriptional regulator): ISO PMID:19471584
- PSMC5 (proteasome 26S subunit, ATPase 5): ISO PMID:19471584
- RARA: ISO PMID:17132850
- RARB: ISO PMID:17132850
- RARG: ISO PMID:17132850
- RXRA (retinoid X receptor alpha): ISO PMID:17132853
- RXRB (retinoid X receptor beta): ISO PMID:17132853
- RXRG (retinoid X receptor gamma): ISO PMID:17132853
- TRIM24 (tripartite motif containing 24): ISO PMID:19471584

Pathway: retinoic acid signaling pathway
Retinoic acid, a vitamin A-derived metabolite, plays important roles in development and cell differentiation. All-trans retinoic acid (RA) binds to nuclear RA (RARs) and X (RXRs) receptor subtypes that once activated act as transcription factors.
Identifier: PW:0001014
Synonyms: RA signaling pathway
Parent terms: is a transcription factor mediated signaling pathway; is a vitamin A and metabolites signaling pathway; is a transcription pathway via transcription factor mediated signaling; part of vitamin A homeostasis
